Pentose phosphate pathway in Microterricola viridarii ERGS5 02

Genome GCF_001542775.1 (Actinomycetota); 7 of 8 orthologous groups present.

- Zwf, Glucose-6-phosphate dehydrogenase (COG0364; EC 1.1.1.49): AWU67_RS03440 (WP_067226765.1, 471 aa), AWU67_RS05525 (WP_067227093.1, 513 aa)
- Pgl, 6-phosphogluconolactonase (COG0363; EC 3.1.1.31): AWU67_RS01510 (WP_067225792.1, 261 aa), AWU67_RS05515 (WP_067227091.1, 256 aa)
- Gnd, 6-phosphogluconate dehydrogenase (COG0362; EC 1.1.1.44): AWU67_RS09805 (WP_067228363.1, 482 aa)
- Rpe, Ribulose-5-phosphate 3-epimerase (COG0036; EC 5.1.3.1): AWU67_RS05310 (WP_082716794.1, 228 aa)
- RpiB, Ribose 5-phosphate isomerase B (COG0698; EC 5.3.1.6): AWU67_RS04770 (WP_067226972.1, 163 aa)
- TktA, Transketolase (COG0021; EC 2.2.1.1): AWU67_RS05540 (WP_067227096.1, 697 aa)
- TalB, Transaldolase (COG0176; EC 2.2.1.2): AWU67_RS05535 (WP_067227095.1, 370 aa)
Not found in this genome: RpiA (COG0120)
